Organism: Physcomitrium patens. Proteins placed by automatic annotation (unreviewed entries).

Sub-pathway: (S)-3-hydroxy-3-methylglutaryl-CoA from 3-isovaleryl-CoA
Step 2 of 3: methylcrotonoyl-CoA carboxylase (EC 6.4.1.4). Genes: LOC112280007 (A0A2K1KVM1)
  3-methylbut-2-enoyl-CoA + hydrogencarbonate + ATP = 3-methyl-(2E)-glutaconyl-CoA + ADP + phosphate + H(+) [RHEA:13589]

Pathway: L-leucine degradation (amino-acid degradation) in Physcomitrium patens.
